NAD biosynthesis in Cellvibrio japonicus Ueda107

Genome GCF_000019225.1 (Gammaproteobacteria); 6 of 9 orthologous groups present.

- NadB, Aspartate oxidase (COG0029; EC 1.4.3.16): CJA_RS10735 (WP_049765442.1, 540 aa)
- NadA, Quinolinate synthase (COG0379; EC 2.5.1.72): CJA_RS13665 (WP_012488424.1, 351 aa)
- NadC, Nicotinate-nucleotide pyrophosphorylase (COG0157; EC 2.4.2.19): CJA_RS13155 (WP_012488319.1, 294 aa)
- NadD, Nicotinate mononucleotide adenylyltransferase (COG1057; EC 2.7.7.18): CJA_RS03850 (WP_012486447.1, 211 aa)
- NadE, NAD+ synthase (COG0171; EC 6.3.1.5): CJA_RS15435 (WP_041551621.1, 540 aa)
- PncC, Nicotinamide mononucleotide deamidase (COG1546; EC 3.5.1.42): CJA_RS10825 (WP_012487831.1, 171 aa)
Not found in this genome: PncB (COG1488), NadR (COG1056), NadR3 (COG3172)
